AGORA2 Adlercreutzia equolifaciens ERR2221192: CoA synthesis
Organism: Adlercreutzia equolifaciens ERR2221192
10 reactions and 10 genes.

- apoprotein + CoA → acyl carrier protein + H+ + adenosine 3,5-bismonophosphate(4-) in the cytosol. acyl-carrier protein synthase (EC 2.7.8.7), encoded by ERR2221192.contigs.RAST.CDS.396.
- 3-methyl-2-oxobutanoate + H2O + 5,10-Methylenetetrahydrofolate → 2-Dehydropantoate + 5,6,7,8-Tetrahydrofolate in the cytosol. 3-methyl-2-oxobutanoate hydroxymethyltransferase (EC 2.1.2.11), encoded by ERR2221192.contigs.RAST.CDS.2015.
- 2-Dehydropantoate + H+ + NADPH ⇌ NADP+ + (R)-Pantoate in the cytosol. 2 dehydropantoate 2 reductase (EC 1.1.1.169), encoded by ERR2221192.contigs.RAST.CDS.81 or ERR2221192.contigs.RAST.CDS.2019.
- beta-alanine + ATP + (R)-Pantoate → AMP + H+ + (R)-Pantothenate + Diphosphate in the cytosol. pantothenate synthase (EC 6.3.2.1), encoded by ERR2221192.contigs.RAST.CDS.2016.
- ATP + (R)-Pantothenate → D-4-Phosphopantothenate + ADP + H+ in the cytosol. Pantothenate Kinase (EC 2.7.1.33), encoded by ERR2221192.contigs.RAST.CDS.1816 or ERR2221192.contigs.RAST.CDS.2238.
- D-4-Phosphopantothenate + ATP + L-cysteine → N-((R)-4-Phosphopantothenoyl)-L-cysteine + AMP + H+ + Diphosphate in the cytosol. Phosphopantothenate-Cysteine Ligase (EC 6.3.2.-, 6.3.2.5), encoded by ERR2221192.contigs.RAST.CDS.2259.
- N-((R)-4-Phosphopantothenoyl)-L-cysteine + H+ → CO2 + Pantetheine 4-phosphate in the cytosol. Phosphopantothenoylcysteine Decarboxylase (EC 4.1.1.36), encoded by ERR2221192.contigs.RAST.CDS.2259 and ERR2221192.contigs.RAST.CDS.2259.
- ATP + H+ + Pantetheine 4-phosphate → Dephospho-CoA + Diphosphate in the cytosol. Phosphopantetheine Adenylyltransferase (Ec 2.7.7.3), encoded by ERR2221192.contigs.RAST.CDS.2151.
- ATP + Dephospho-CoA → ADP + CoA + H+ in the cytosol. Dephospho Coenzyme A Kinase (EC 2.7.1.24), encoded by ERR2221192.contigs.RAST.CDS.414.
- D-4-Phosphopantothenate + CTP + L-cysteine → N-((R)-4-Phosphopantothenoyl)-L-cysteine + CMP + H+ + Diphosphate in the cytosol. (R)-4-Phosphopantothenate:L-Cysteine Ligase Ec:6.3.2.5, encoded by ERR2221192.contigs.RAST.CDS.2259.

Genes: ERR2221192.contigs.RAST.CDS.396, ERR2221192.contigs.RAST.CDS.414, ERR2221192.contigs.RAST.CDS.81, ERR2221192.contigs.RAST.CDS.2019, ERR2221192.contigs.RAST.CDS.2015, ERR2221192.contigs.RAST.CDS.2016, ERR2221192.contigs.RAST.CDS.1816, ERR2221192.contigs.RAST.CDS.2238, ERR2221192.contigs.RAST.CDS.2259, ERR2221192.contigs.RAST.CDS.2151